MapMan bin: Protein homeostasis > ubiquitin-proteasome system > membrane-associated protein degradation > ER-associated protein degradation (ERAD) > HRD1 E3 ubiquitin ligase complex > associated plant-specific component EBS7
Species: Musa acuminata
Database: MapMan bin assignment (PLAZA 5.0)
Identifier: 19.2.4.2.1.5
Parent bin: Protein homeostasis > ubiquitin-proteasome system > membrane-associated protein degradation > ER-associated protein degradation (ERAD) > HRD1 E3 ubiquitin ligase complex

Genes assigned to this bin (4):
Ma01_g01180, Ma07_g05080, Ma09_g18990, Ma09_g21700
